Ligand: FGF19
Organism: Ovis aries

Receptors in cell-cell communication lists:
- FGFR1: listed by ConnectomeDB2025; inferred from the human pair; PMID 16597617, 22442730
- FGFR2: listed by ConnectomeDB2025; inferred from the human pair; PMID 16597617
- FGFR3: listed by ConnectomeDB2025; inferred from the human pair; PMID 16597617
- FGFR4: listed by ConnectomeDB2025; inferred from the human pair; PMID 10525310, 14730967, 16597617
- KLB: listed by ConnectomeDB2025; inferred from the human pair; PMID 22442730